galactolipid biosynthesis I

Organism: Arabidopsis thaliana Ler
Source: LerCyc enzyme list, placed on PMN pathways by enzyme name (computationally predicted pathway/genome database)

Reactions in order:
1. UDP-α-D-galactose + a 1,2-diacyl-sn-glycerol => a 1,2-diacyl-3-O-(β-D-galactopyranosyl)-sn-glycerol + UDP + H+ (EC 2.4.1.46; 2.4.1.46-RXN)
   enzyme: monogalactosyldiacylglycerol synthase, encoded by GENE-AXX17_AT4G36380, GENE-AXX17_AT2G07600, GENE-AXX17_AT5G20390
2. 2 1,2-diacyl-3-O-(β-D-galactopyranosyl)-sn-glycerol => a 1,2-diacyl-sn-glycerol + a 1,2-diacyl-3-O-[β-D-galactosyl-(1→6)-β-D-galactosyl]-sn-glycerol (EC 2.4.1.184; RXN-1226)
   no enzyme is linked to this step in the database
3. a 1,2-diacyl-3-O-(β-D-galactopyranosyl)-sn-glycerol + a 1,2-diacyl-3-O-[β-D-galactosyl-(1→6)-β-D-galactosyl]-sn-glycerol => a trigalactosyldiacylglycerol + a 1,2-diacyl-sn-glycerol (EC 2.4.1.184; RXN-9721)
   no enzyme is linked to this step in the database
4. a 1,2-diacyl-3-O-(β-D-galactopyranosyl)-sn-glycerol + a trigalactosyldiacylglycerol => a tetragalactosyldiacylglycerol + a 1,2-diacyl-sn-glycerol (EC 2.4.1.184; RXN-16635)
   no enzyme is linked to this step in the database
5. UDP-α-D-galactose + a 1,2-diacyl-3-O-(β-D-galactopyranosyl)-sn-glycerol => an α,β-digalactosyldiacylglycerol + UDP + H+ (EC 2.4.1.241; RXN-1225)
   enzyme: digalactosyldiacylglycerol synthase, encoded by GENE-AXX17_AT3G11600, GENE-AXX17_AT4G00700
   follows step 1

Genes (5): GENE-AXX17_AT4G36380, GENE-AXX17_AT2G07600, GENE-AXX17_AT5G20390, GENE-AXX17_AT3G11600, GENE-AXX17_AT4G00700

Identifier: PWY-401
Synonyms: galactosylglyceride biosynthesis I; glycosylglyceride biosynthesis
Pathway class: Glycolipid Biosynthesis
Evidence in the reference record: computational

Summary (from the reference record of this pathway):
General Info Phosphoglycerides (phospholipids) are major membrane lipids found in nature which have phosphate as their hydrophilic heads. In contrast, the plant plastid (including chloroplast) membrane only has phosphoglycerides as a minor constituent. Instead, glycosylglycerides (glycolipids) are the main membrane lipids, which have sugars as their hydrophilic heads. There are three important glycosylglycerides: monogalactosyldiacylglycerol (MGDG), digalactosyldiacylglycerol (DGDG), and sulfoquinovosyldiacylglycerol (SQDG, see sulfolipid biosynthesis). Both MGDG and DGDG have galactose as the sugar group and are also known as galactolipids. SQDG has sulfoquinovose as the sugar group and is thus known as sulfolipid. All these glycosylglycerides are synthesized within the chloroplast using diacylglycerol (DAG) as the substrate. In plants, DAG and DAG-derived glycosylglycerides are classified as either prokaryotic or eukaryotic. The prokaryotic pathway uses fatty acids synthesized de novo in plastids. Because of the substrate specificity of plastid acyltransferases, the DAG pool made from the prokaryotic pathway has 16-carbon fatty acids at the sn-2 position of glycerol backbone, and 18-carbon at the sn-1 position. The C18/C16 structure is similar to that of cyanobacteria glycerolipids and is called prokaryotic. In the eukaryotic pathway, fatty acids synthesized in plastids are exported to cytosol, and are used in endoplasmic reticulum for the synthesis of DAG. Because of the substrate specificity of ER isozyme acyltransferases, the DAG pool is highly enriched with 18-carbon fatty acids at sn-1 and sn-2 positions. The C18/C18 structure is only found in eukaryotic lipids, and is thus called eukaryotic. About this pathway In Arabidopsis, MGD1 and DGD1 are responsible for the bulk of MGDG and DGDG biosynthesis, respectively. MGD2, MGD3 and DGD2 are of conditional importance in glycolipid biosynthesis when the plants are under phosphate deprivation. In addition to MGDG and DGDG, under certain circumstances, plants can synthesize higher galactosylated forms of galactoglycerolipids by a galactolipid:galactolipid galactosyltransferase (GGGT). The GGGT activity is not detectable in plants under normal growth conditions. Since GGGT activity also generates a DAG molecule, by providing DAG, it is postulated to be involved in remodeling of MGDG or triacylglycerol biosynthesis in extreme conditions.
